Organism: Marinoscillum furvescens DSM 4134. Proteins placed by automatic annotation (unreviewed entries).

Sub-pathway: 1-deoxy-D-xylulose 5-phosphate from D-glyceraldehyde 3-phosphate and pyruvate
Step 1 of 1: 1-deoxy-D-xylulose-5-phosphate synthase (EC 2.2.1.7). Genes: dxs (C7460_12445, A0A3D9KZT1)
  D-glyceraldehyde 3-phosphate + pyruvate + H(+) = 1-deoxy-D-xylulose 5-phosphate + CO2 [RHEA:12605]

Pathway: 1-deoxy-D-xylulose 5-phosphate biosynthesis (metabolic intermediate biosynthesis) in Marinoscillum furvescens DSM 4134.
